Organism: Arabidopsis thaliana
Source: MapMan bin assignment (PLAZA 5.0)

Genes assigned to this bin (1):
- MDH (malate dehydrogenase)

MapMan bin: Protein translocation > chloroplast > inner envelope TIC translocation system > AAA-ATPase motor complex > malate dehydrogenase component
Identifier: 23.1.3.4.3
Parent bin: Protein translocation > chloroplast > inner envelope TIC translocation system > AAA-ATPase motor complex
